A KEGG organism pathway
Organism: Pacificitalea manganoxidans (Prokaryotes > Bacteria > Alphaproteobacteria > Pacificitalea)
The steps and any description are KEGG's general ones. This genome's genes are matched to them by orthology.

Reaction sequence 1:
1. L-Serine => O-Acetyl-L-serine. L-Serine + Acetyl-CoA <=> O-Acetyl-L-serine + CoA (R00586, EC 2.3.1.30). Catalysed by serine O-acetyltransferase: CBW24_06300.
2. O-Acetyl-L-serine + Hydrogen sulfide => L-Cysteine. O-Acetyl-L-serine + Hydrogen sulfide <=> L-Cysteine + Acetate (R00897, EC 2.5.1.47). Catalysed by cysteine synthase: CBW24_09545.

Reaction sequence 2 (genes listed for only part of it):
1. S,S-Dimethyl-beta-propiothetin => 3-(Methylthio)propanoate. Reaction R10333. No gene is listed for this step.
2. 3-(Methylthio)propanoate => 3-(Methylthio)propanoyl-CoA. ATP + 3-(Methylthio)propanoate + CoA <=> AMP + Diphosphate + 3-(Methylthio)propanoyl-CoA (R10820, EC 6.2.1.44). Catalysed by 3-(methylthio)propionyl---CoA ligase: CBW24_06980.
3. 3-(Methylthio)propanoyl-CoA => 3-(Methylthio)acryloyl-CoA. 3-(Methylthio)propanoyl-CoA + Acceptor <=> 3-(Methylthio)acryloyl-CoA + Reduced acceptor (R11130, EC 1.3.99.41). Catalysed by 3-(methylsulfanyl)propanoyl-CoA dehydrogenase: CBW24_02650, CBW24_01290.
4. 3-(Methylthio)acryloyl-CoA => Methanethiol + Acetaldehyde. Reaction R10936. No gene is listed for this step.

Further reactions:
  Sulfate <=> Adenylyl sulfate. ATP + Sulfate <=> Diphosphate + Adenylyl sulfate (R00529, EC 2.7.7.4). Catalysed by sulfate adenylyltransferase: CBW24_02460.
  3'-Phosphoadenylyl sulfate => Sulfite. Thioredoxin + 3'-Phosphoadenylyl sulfate <=> Thioredoxin disulfide + Sulfite + Adenosine 3',5'-bisphosphate (R02021, EC 1.8.4.8). Catalysed by phosphoadenosine phosphosulfate reductase: CBW24_10650.
  Sulfite <=> Hydrogen sulfide. Hydrogen sulfide + 3 NADP+ + 3 H2O <=> Sulfite + 3 NADPH + 3 H+ (R00858, EC 1.8.1.2). Catalysed by sulfite reductase (NADPH) hemoprotein beta-component: CBW24_10655.
  Thiosulfate => Sulfate. Thiosulfate + 5 H2O + 8 Ferricytochrome c <=> 2 Sulfate + 8 Ferrocytochrome c + 10 H+ (R10151). Catalysed by L-cysteine S-thiosulfotransferase: CBW24_10505; L-cysteine S-thiosulfotransferase: CBW24_10520; S-sulfosulfanyl-L-cysteine sulfohydrolase: CBW24_10500; sulfane dehydrogenase subunit SoxC: CBW24_10495; sulfur-oxidizing protein SoxY: CBW24_10515; sulfur-oxidizing protein SoxZ: CBW24_10510; S-disulfanyl-L-cysteine oxidoreductase SoxD: CBW24_10490.
  3'-Phosphoadenylyl sulfate => Adenylyl sulfate. 3'-Phosphoadenylyl sulfate + H2O <=> Adenylyl sulfate + Orthophosphate (R00508, EC 3.1.3.7). Catalysed by 3'(2'), 5'-bisphosphate nucleotidase: CBW24_14860.
  O-Succinyl-L-homoserine + Hydrogen sulfide => Succinate + L-Homocysteine. O-Succinyl-L-homoserine + Hydrogen sulfide <=> L-Homocysteine + Succinate (R01288, EC 2.5.1.-). Catalysed by O-succinylhomoserine sulfhydrylase: CBW24_05195.
  Thiosulfate => Sulfite. Thiosulfate + Cyanide ion <=> Sulfite + Thiocyanate (R01931, EC 2.8.1.1). Catalysed by thiosulfate/3-mercaptopyruvate sulfurtransferase: CBW24_14990.
  L-Homoserine => O-Succinyl-L-homoserine. Succinyl-CoA + L-Homoserine <=> CoA + O-Succinyl-L-homoserine (R01777, EC 2.3.1.46). Catalysed by homoserine O-succinyltransferase/O-acetyltransferase: CBW24_10320.

Name of this pathway: Sulfur metabolism - Pacificitalea manganoxidans
KEGG pathway cmag00920
Class: Metabolism > Energy metabolism

Sulfur is an essential element for life and the metabolism of organic sulfur compounds plays an important role in the global sulfur cycle. Sulfur occurs in various oxidation states ranging from +6 in sulfate to -2 in sulfide (H2S). Sulfate reduction can occur in both an energy consuming assimilatory pathway and an energy producing dissimilatory pathway. The assimilatory pathway, which is found in a wide range of organisms, produces reduced sulfur compounds for the biosynthesis of S-containing amino acids and does not lead to direct excretion of sulfide. In the dissimilatory pathway, which is restricted to obligatory anaerobic bacterial and archaeal lineages, sulfate (or sulfur) is the terminal electron acceptor of the respiratory chain producing large quantities of inorganic sulfide. Both pathways start from the activation of sulfate by reaction with ATP to form adenylyl sulfate (APS). In the assimilatory pathway APS is converted to 3'-phosphoadenylyl sulfate (PAPS) and then reduced to sulfite, and sulfite is further reduced to sulfide by the assimilatory sulfite reductase. In the dissimilatory pathway APS is directly reduced to sulfite, and sulfite is further reduced to sulfide by the dissimilatory sulfite reductase. The capacity for oxidation of sulfur is quite widespread among bacteria and archaea, comprising phototrophs and chemolithoautotrophs. The SOX (sulfur-oxidation) system is a well-known sulfur oxidation pathway and is found in both photosynthetic and non-photosynthetic sulfur-oxidizing bacteria. Green sulfur bacteria and purple sulfur bacteria carry out anoxygenic photosynthesis with reduced sulfur compounds such as sulfide and elemental sulfur, as well as thiosulfate (in some species with the SOX system), as the electron donor for photoautotrophic growth. In some chemolithoautotrophic sulfur oxidizers (such as Thiobacillus denitrificans), it has been suggested that dissimilatory sulfur reduction enzymes operate in the reverse direction, forming a sulfur oxidation pathway from sulfite to APS and then to sulfate.

Modules complete in this genome:
  Cysteine biosynthesis, serine => cysteine (M00021)
  Sulfur oxidation, SOX system, thiosulfate => sulfate (M00595)
